AGORA2 Bacillus nealsonii AAU1: Vitamin B6 metabolism
Organism: Bacillus nealsonii AAU1
8 reactions and 12 genes.

reaction | equation | compartment | EC | gene rule | PMID
E4PD: Erythrose 4-phosphate dehydrogenase | D-Erythrose 4-phosphate + H2O + NAD+ <-> 4-Phospho-D-erythronate + 2 H+ + NADH | cytosol | 1.2.1.72 | 1202533.3.3404.peg | -
PERD: Erythronate 4-phosphate (4per) dehydrogenase | 4-Phospho-D-erythronate + NAD+ <-> H+ + NADH + 2-Oxo-3-hydroxy-4-phosphobutanoate | cytosol | 1.1.1.290 | 1202533.3.133_4.peg or 1202533.3.3043_4.peg or 1202533.3.4473_4.peg or 1202533.3.63_4.peg | -
OHPBAT: O-Phospho-4-hydroxy-L-threonine:2-oxoglutarate aminotransferase | L-glutamate + 2-Oxo-3-hydroxy-4-phosphobutanoate <-> 2-Oxoglutarate + O-Phospho-4-hydroxy-L-threonine | cytosol | 2.6.1.52 | 1202533.3.1295.peg | -
4HTHRS: 4-Hydroxy-L-threonine synthase | H2O + O-Phospho-4-hydroxy-L-threonine -> 4-Hydroxy-L-threonine + phosphate | cytosol | 4.2.3.1 | g.31084.CDS.1372 or g.31084.CDS.3391 | -
PLPS: Pyridoxine biosynthesis glutamine amidotransferase | Glyceraldehyde 3-phosphate + L-glutamine + D-ribulose 5-phosphate(2-) -> L-glutamate + 3 H2O + H+ + phosphate + Pyridoxal 5-phosphate | cytosol | 2.4.2.- | g.31084.CDS.5110 or g.31084.CDS.5189 | -
PYDAMK: Pyridoxamine Kinase | ATP + Pyridoxamine -> ADP + H+ + Pyridoxamine 5-phosphate | cytosol | 2.7.1.35 | g.31084.CDS.1497 | -
PYDXK: Pyridoxal Kinase | ATP + Pyridoxal -> ADP + H+ + Pyridoxal 5-phosphate | cytosol | 2.7.1.35 | 1202533.3.1962_12.peg | -
PYDXNK: Pyridoxine Kinase | ATP + Pyridoxine -> ADP + H+ + Pyridoxine 5-phosphate | cytosol | 2.7.1.35 | g.31084.CDS.1497 | -